PpGpp biosynthesis in Gordonia phthalatica

Class: Purine metabolism. Proteins placed by automatic annotation (unreviewed entries).

Sub-pathway: ppGpp from GTP
Step 1 of 2: GTP diphosphokinase (EC 2.7.6.5). Genes: ACH46_09720 (A0A0N9N282)
  GTP + ATP = guanosine 3'-diphosphate 5'-triphosphate + AMP [RHEA:22088]
